Riboflavin biosynthesis in Kocuria rosea subsp. polaris

Class: Cofactor biosynthesis. Proteins placed by automatic annotation (unreviewed entries).

Sub-pathway: 5-amino-6-(D-ribitylamino)uracil from GTP
Step 2 of 4: diaminohydroxyphosphoribosylaminopyrimidine deaminase (EC 3.5.4.26); 5-amino-6-(5-phosphoribosylamino)uracil reductase (EC 1.1.1.193). Genes: GY22_03125 (A0A0A6VVN3)
  2,5-diamino-6-hydroxy-4-(5-phosphoribosylamino)-pyrimidine + H2O + H(+) = 5-amino-6-(5-phospho-D-ribosylamino)uracil + NH4(+) [RHEA:21868]
  5-amino-6-(5-phospho-D-ribitylamino)uracil + NADP(+) = 5-amino-6-(5-phospho-D-ribosylamino)uracil + NADPH + H(+) [RHEA:17845]

Sub-pathway: riboflavin from 2-hydroxy-3-oxobutyl phosphate and 5-amino-6-(D-ribitylamino)uracil
Step 1 of 2: 6,7-dimethyl-8-ribityllumazine synthase (EC 2.5.1.78). Genes: ribH (GY22_03105, A0A0A6VXW1)
  (2S)-2-hydroxy-3-oxobutyl phosphate + 5-amino-6-(D-ribitylamino)uracil = 6,7-dimethyl-8-(1-D-ribityl)lumazine + phosphate + 2 H2O + H(+) [RHEA:26152]
